Pathway: Nitrogen metabolism - Bifidobacterium catenulatum subsp. kashiwanohense JCM 15439 = DSM 21854
KEGG pathway bks00910
Organism: Bifidobacterium catenulatum subsp. kashiwanohense JCM 15439 = DSM 21854 (Prokaryotes > Bacteria > Actinomycetota > Bifidobacterium)
Derived from the reference map by orthology, which does not show that the pathway is active here.
Class: Metabolism > Energy metabolism

The biological process of the nitrogen cycle is a complex interplay among different microorganisms catalyzing different reactions, where nitrogen is found in various oxidation states ranging from +5 in nitrate to -3 in ammonia. The core nitrogen cycle involves four reduction pathways and two oxidation pathways. Nitrogen fixation is the process of reducing atmospheric molecular nitrogen to ammonia, a biologically useful reduced form incorporated into amino acids and other vital compounds. The ability of fixing atmospheric nitrogen by the nitrogenase enzyme complex is present in restricted prokaryotes (diazotrophs). The other reduction pathways are assimilatory nitrate reduction and dissimilatory nitrate reduction both for conversion to ammonia, and denitrification. Denitrification is a respiration in which nitrate or nitrite is reduced as a terminal electron acceptor under low oxygen or anoxic conditions, producing gaseous nitrogen compounds (N2, NO and N2O) to the atmosphere. The two oxidation pathways are nitrification and anaerobic ammonium oxidation (anammox). Nitrification is the oxidation of ammonia (NH3) with oxygen into nitrite followed by the oxidation of nitrite into nitrate. The first step is performed by ammonia-oxidizing microorganisms (e.g., Nitrosomonas and Nitrosococcus) and the second step by nitrite-oxidizing microorganisms (e.g., Nitrobacter). Anammox is a biochemical process of oxidizing ammonium (NH4+) into dinitrogen gas (N2) using nitrite as an electron acceptor. It occurs in the anammoxosome, a membrane bound compartment inside the cytoplasm, of anammox bacteria (e.g., Planctomycetes).

[Reactions]
* Ammonia => L-Glutamine. ATP + L-Glutamate + Ammonia <=> ADP + Orthophosphate + L-Glutamine (R00253, EC 6.3.1.2). Catalysed by glutamine synthetase: BBKW_1176, BBKW_1433.
* L-Glutamate <=> Ammonia. L-Glutamate + NADP+ + H2O <=> 2-Oxoglutarate + Ammonia + NADPH + H+ (R00248, EC 1.4.1.13, 1.4.1.4). Catalysed by glutamate dehydrogenase (NADP+): BBKW_0008; glutamate synthase (NADPH) large chain: BBKW_0872; glutamate synthase (NADPH) small chain: BBKW_0873.
* L-Glutamine => L-Glutamate. 2 L-Glutamate + NADP+ <=> L-Glutamine + 2-Oxoglutarate + NADPH + H+ (R00114, EC 1.4.1.13). Catalysed by glutamate synthase (NADPH) large chain: BBKW_0872; glutamate synthase (NADPH) small chain: BBKW_0873.
* CO2 => HCO3-. HCO3- + H+ <=> CO2 + H2O (R10092, EC 4.2.1.1). Catalysed by carbonic anhydrase: BBKW_0020.

[Compounds on the reference map, across all species]
Oxygen; CO2; Ammonia; L-Glutamate; Formate; L-Glutamine; Nitrite; Carbamoyl phosphate; Hydroxylamine; Nitrate; HCO3-; Formamide; Nitric oxide; Nitrogen; Nitrile; Nitrous oxide; Cyanate; Carbamate; Hydrazine; Nitroalkane

[Related pathways]
* Arginine biosynthesis; Alanine, aspartate and glutamate metabolism; Cyanoamino acid metabolism; Glyoxylate and dicarboxylate metabolism; Methane metabolism; Other carbon fixation pathways
